Cell cycle organisation > DNA replication > elongation > DNA-tracking platform
Asparagus officinalis, MapMan bin assignment (PLAZA 5.0)

Identifier: 13.2.3.4
Parent bin: Cell cycle organisation > DNA replication > elongation
Child terms with annotated genes: Cell cycle organisation > DNA replication > elongation > DNA-tracking platform > sliding clamp protein (PCNA) (1); Cell cycle organisation > DNA replication > elongation > DNA-tracking platform > PCNA sliding clamp loader complex (5)

Cell cycle organisation > DNA replication > elongation > DNA-tracking platform > sliding clamp protein (PCNA) (1):
- evm.TU.AsparagusV1_07.50.V1.1

Cell cycle organisation > DNA replication > elongation > DNA-tracking platform > PCNA sliding clamp loader complex (5):
evm.TU.AsparagusV1_03.476.V1.1, evm.TU.AsparagusV1_04.2744.V1.1, evm.TU.AsparagusV1_04.3107.V1.1, evm.TU.AsparagusV1_05.1665.V1.1, evm.TU.AsparagusV1_06.473.V1.1
